# Cell cycle organisation > mitosis and meiosis > meiotic recombination > meiotic crossover > class II interference-insensitive crossover pathway > MUS81-dependent pathway

Organism: Trifolium pratense
Source: MapMan bin assignment (PLAZA 5.0)

Cell cycle organisation > mitosis and meiosis > meiotic recombination > meiotic crossover > class II interference-insensitive crossover pathway > MUS81-dependent pathway > MUS81-EME1 Holliday junction cleavage heterodimer (2):
- TPR.G18800
- TPR.G2233

Identifier: 13.3.5.5.2.1
Parent bin: Cell cycle organisation > mitosis and meiosis > meiotic recombination > meiotic crossover > class II interference-insensitive crossover pathway
Child terms with annotated genes: Cell cycle organisation > mitosis and meiosis > meiotic recombination > meiotic crossover > class II interference-insensitive crossover pathway > MUS81-dependent pathway > MUS81-EME1 Holliday junction cleavage heterodimer (2)
